Peptidoglycan biosynthesis in Peptoclostridium litorale DSM 5388

Class: Cell wall biogenesis. Proteins placed by automatic annotation (unreviewed entries).

Member: D-alanine--D-alanine ligase (EC 6.3.2.4). Genes: ddl (CLIT_13c02360, A0A069RCX3), ddl (CLIT_10c05310, A0A069RG69)
  2 D-alanine + ATP = D-alanyl-D-alanine + ADP + phosphate + H(+) [RHEA:11224]
Member: UDP-N-acetylmuramate dehydrogenase (EC 1.3.1.98). Genes: murB (CLIT_13c01970, A0A069RF92)
  UDP-N-acetyl-alpha-D-muramate + NADP(+) = UDP-N-acetyl-3-O-(1-carboxyvinyl)-alpha-D-glucosamine + NADPH + H(+) [RHEA:12248]
Member: glutamate racemase (EC 5.1.1.3). Genes: murI (CLIT_13c02370, A0A069RFD8)
  L-glutamate = D-glutamate [RHEA:12813]
Member: UDP-N-acetylmuramoyl-L-alanine--D-glutamate ligase (EC 6.3.2.9). Genes: murD (CLIT_11c00470, A0A069RFP9)
  UDP-N-acetyl-alpha-D-muramoyl-L-alanine + D-glutamate + ATP = UDP-N-acetyl-alpha-D-muramoyl-L-alanyl-D-glutamate + ADP + phosphate + H(+) [RHEA:16429]
Member: UDP-N-acetylglucosamine 1-carboxyvinyltransferase (EC 2.5.1.7). Genes: murA1 (CLIT_13c00610, A0A069RCG4), murA2 (CLIT_4c01780, A0A069RH51)
  phosphoenolpyruvate + UDP-N-acetyl-alpha-D-glucosamine = UDP-N-acetyl-3-O-(1-carboxyvinyl)-alpha-D-glucosamine + phosphate [RHEA:18681]
Member: UDP-N-acetylmuramate--L-alanine ligase (EC 6.3.2.8). Genes: murC (CLIT_24c00110, A0A069RBV6)
  UDP-N-acetyl-alpha-D-muramate + L-alanine + ATP = UDP-N-acetyl-alpha-D-muramoyl-L-alanine + ADP + phosphate + H(+) [RHEA:23372]
Member: UDP-N-acetylmuramoyl-L-alanyl-D-glutamate--2,6-diaminopimelate ligase (EC 6.3.2.13). Genes: murE (CLIT_11c00440, A0A069RLE1)
  UDP-N-acetyl-alpha-D-muramoyl-L-alanyl-D-glutamate + meso-2,6-diaminopimelate + ATP = UDP-N-acetyl-alpha-D-muramoyl-L-alanyl-gamma-D-glutamyl-meso-2,6-diaminopimelate + ADP + phosphate + H(+) [RHEA:23676]
Member: peptidoglycan glycosyltransferase (EC 2.4.99.28). Genes: pbpA (CLIT_5c01300, A0A069RH81)
  [GlcNAc-(1->4)-Mur2Ac(oyl-L-Ala-gamma-D-Glu-L-Lys-D-Ala-D-Ala)](n)-di-trans,octa-cis-undecaprenyl diphosphate + beta-D-GlcNAc-(1->4)-Mur2Ac(oyl-L-Ala-gamma-D-Glu-L-Lys-D-Ala-D-Ala)-di-trans,octa-cis-undecaprenyl diphosphate = [GlcNAc-(1->4)-Mur2Ac(oyl-L-Ala-gamma-D-Glu-L-Lys-D-Ala-D-Ala)](n+1)-di-trans,octa-cis-undecaprenyl diphosphate + di-trans,octa-cis-undecaprenyl diphosphate + H(+) [RHEA:23708]
Member: UDP-N-acetylmuramoyl-tripeptide--D-alanyl-D-alanine ligase (EC 6.3.2.10). Genes: murF (CLIT_11c00450, A0A069RE46)
  D-alanyl-D-alanine + UDP-N-acetyl-alpha-D-muramoyl-L-alanyl-gamma-D-glutamyl-meso-2,6-diaminopimelate + ATP = UDP-N-acetyl-alpha-D-muramoyl-L-alanyl-gamma-D-glutamyl-meso-2,6-diaminopimeloyl-D-alanyl-D-alanine + ADP + phosphate + H(+) [RHEA:28374]
Member: phospho-N-acetylmuramoyl-pentapeptide-transferase (EC 2.7.8.13). Genes: mraY (CLIT_11c00460, A0A069RD83)
  UDP-N-acetyl-alpha-D-muramoyl-L-alanyl-gamma-D-glutamyl-meso-2,6-diaminopimeloyl-D-alanyl-D-alanine + di-trans,octa-cis-undecaprenyl phosphate = di-trans,octa-cis-undecaprenyl diphospho-N-acetyl-alpha-D-muramoyl-L-alanyl-D-glutamyl-meso-2,6-diaminopimeloyl-D-alanyl-D-alanine + UMP [RHEA:28386]
Member: undecaprenyldiphospho-muramoylpentapeptide beta-N-acetylglucosaminyltransferase (EC 2.4.1.227). Genes: murG (CLIT_11c00490, A0A069RLE6)
  di-trans,octa-cis-undecaprenyl diphospho-N-acetyl-alpha-D-muramoyl-L-alanyl-D-glutamyl-meso-2,6-diaminopimeloyl-D-alanyl-D-alanine + UDP-N-acetyl-alpha-D-glucosamine = di-trans,octa-cis-undecaprenyl diphospho-[N-acetyl-alpha-D-glucosaminyl-(1->4)]-N-acetyl-alpha-D-muramoyl-L-alanyl-D-glutamyl-meso-2,6-diaminopimeloyl-D-alanyl-D-alanine + UDP + H(+) [RHEA:31227]
Other members. Genes: murJ (CLIT_14c00770, A0A069RC90), dacB (CLIT_23c03620, A0A069RCW9), CLIT_4c01050 (A0A069RHK0)
